RUNX1 regulates estrogen receptor mediated transcription

Organism: Sus scrofa
Source: Reactome R-SSC-8931987; GO: regulation of intracellular estrogen receptor signaling pathway (GO:0033146)

Inferred computationally, by protein orthology, from the curated human pathway; names of forms and residue numbers follow that pathway's proteins.

Parent pathway: Transcriptional regulation by RUNX1

References, PMID: 22070544, 20547749

Steps:

Step 1. RUNX1 binds ESR1
Equation: RUNX1:CBFB + ESR1 dimer:ESTG -> RUNX1:CBFB:ESR1:estrogen
Location: nucleoplasm
Where:
  RUNX1:CBFB = complex of CBFB, RUNX1
  ESR1 dimer:ESTG = complex of 2 ESTG, ESR1 homodimer
  ESTG = estrogen
  ESR1 homodimer = complex of 2 ESR1
  RUNX1:CBFB:ESR1:estrogen = complex of RUNX1:CBFB, ESR1 dimer:ESTG
References, PMID: 20547749
Follows, from another pathway: ESR dimerizes (in ESR-mediated signaling); CBFB binds RUNX1 (in Regulation of RUNX1 Expression and Activity)

Participating genes (3): CBFB, ESR1, RUNX1